Organism: Oryza sativa ssp. indica
Source: MapMan bin assignment (PLAZA 5.0)

Kinase (1):
OsR498G0509888600.01

Monophosphate glycosylase (1):
OsR498G0816418200.01

MapMan bin: Nucleotide metabolism > pyrimidines > catabolism > pseudouridine catabolic pathway
Identifier: 6.2.4.7
Parent bin: Nucleotide metabolism > pyrimidines > catabolism
Child terms with annotated genes: Nucleotide metabolism > pyrimidines > catabolism > pseudouridine catabolic pathway > pseudouridine kinase (PUKI) (1); Nucleotide metabolism > pyrimidines > catabolism > pseudouridine catabolic pathway > pseudouridine monophosphate glycosylase (PUMY) (1)
